A KEGG organism pathway
Organism: Tetragenococcus osmophilus (Prokaryotes > Bacteria > Bacilli > Tetragenococcus)
Genes are placed on KEGG's reference pathway by orthology. The organism may not use every step.

[Genes]
* C7K38_03635: D-alanine--D-alanine ligase A [K01921; EC 6.3.2.4]
* C7K38_03610: alanine racemase [K01775; EC 5.1.1.1]
* C7K38_03630: UDP-N-acetylmuramoyl-tripeptide--D-alanyl-D-alanine ligase [K01929; EC 6.3.2.10]
* C7K38_07275: phospho-N-acetylmuramoyl-pentapeptide-transferase [K01000; EC 2.7.8.13]
* murG (C7K38_07285): undecaprenyldiphospho-muramoylpentapeptide beta-N-acetylglucosaminyltransferase [K02563; EC 2.4.1.227]
* C7K38_10235: peptidase M15 [K07260; EC 3.4.17.14]

This pathway is Vancomycin resistance - Tetragenococcus osmophilus.
KEGG pathway too01502
Class: Human Diseases > Drug resistance: antimicrobial
